Organism: Rattus norvegicus (translated from human by orthology)
Evidence: text mining, prediction, high-throughput screens or automatic expansion of pathway diagrams; not curated as such by hand

Text-mined or predicted regulation:
- Transcription factors without a cited paper, each regulates transcription of [this gene product]: A0A8I5ZMQ8, Egr1, Ets1, Fos, Foxa1, Foxp1, Gata2, Gata3, Hnf4a, Tfap2c [PAZAR, DoRothEA confidence D]; Ep300, Tbp [ENCODE-distal]; Esr2 [HOCOMOCO, JASPAR, ReMap, DoRothEA confidence C]; Suz12 [ENCODE-proximal]

Target: A0A8I6ADX8
Identifier: A0A8I6ADX8